Purine catabolism in Actinomyces europaeus ACS 120 V Col10b
Subsystem of AGORA2 Actinomyces europaeus ACS 120 V Col10b, a genome-scale metabolic model of Actinomyces europaeus ACS 120 V Col10b, version 2.01. It holds 9 reactions and 8 genes.

- 5-amino-1-(5-phospho-D-ribosyl)imidazole-4-carboxylate + H+ → 5-amino-1-(5-phospho-D-ribosyl)imidazole + CO2 in the cytosol. 5aizc decarboxylase (EC 4.1.1.21), encoded by (HMPREF9238_RS02950 and HMPREF9238_RS02945) or HMPREF9238_RS02950 or HMPREF9238_RS02945.
- Adenosine + H2O + H+ → Inosine + Ammonium in the cytosol. Adenosine Deaminase (EC 3.5.4.4), encoded by HMPREF9238_RS04010.
- Inosine + phosphate ⇌ Hypoxanthine + alpha-D-Ribose 1-phosphate in the cytosol. Purine-Nucleoside Phosphorylase (Inosine) (EC 2.4.2.1, 2.4.2.15), encoded by HMPREF9238_RS00495 or HMPREF9238_RS03325.
- Deoxyinosine + phosphate ⇌ 2-Deoxy-D-ribose 1-phosphate + Hypoxanthine in the cytosol. Purine-Nucleoside Phosphorylase (Deoxyinosine) (EC 2.4.2.1, 2.4.2.4), encoded by HMPREF9238_RS03325 or HMPREF9238_RS00495.
- 2-deoxyadenosine + phosphate ⇌ 2-Deoxy-D-ribose 1-phosphate + Adenine in the cytosol. Purine-Nucleoside Phosphorylase (Deoxyadenosine) (EC 2.4.2.1), encoded by HMPREF9238_RS03325 or HMPREF9238_RS00495.
- Deoxyguanosine + phosphate ⇌ 2-Deoxy-D-ribose 1-phosphate + Guanine in the cytosol. Purine-Nucleoside Phosphorylase (Deoxyguanosine) (EC 2.4.2.1, 2.4.2.4), encoded by HMPREF9238_RS03325 or HMPREF9238_RS00495.
- Guanosine + phosphate ⇌ Guanine + alpha-D-Ribose 1-phosphate in the cytosol. Purine-Nucleoside Phosphorylase (Guanosine) (EC 2.4.2.1, 2.4.2.15), encoded by HMPREF9238_RS03325 or HMPREF9238_RS00495.
- H2O + IMP → Inosine + phosphate in the cytosol. 5-Nucleotidase (IMP) (EC 3.1.3.5, 3.1.3.99), encoded by HMPREF9238_RS05950 or HMPREF9238_RS02255.
- Diphosphate + Xanthosine 5-phosphate ⇌ 5-Phospho-alpha-D-ribose 1-diphosphate + Xanthine in the cytosol. Xanthine phosphoribosyltransferase, reversible (EC 2.4.2.22, 2.4.2.8), encoded by HMPREF9238_RS04325.